Pentose and glucuronate interconversions - Acholeplasma brassicae
KEGG pathway abra00040
Organism: Acholeplasma brassicae (Prokaryotes > Bacteria > Mycoplasmatota > Acholeplasma)
Derived from the reference map by orthology, which does not show that the pathway is active here.
Class: Metabolism > Carbohydrate metabolism

Galacturonate degradation, bacteria, galacturonate => pyruvate + glyceraldehyde-3P (module M00631, complete in this genome):
Step 1: D-Galacturonate <=> D-Tagaturonate (R01983, EC 5.3.1.12). Catalysed by glucuronate isomerase: uxaC (BN85308400).
Step 2: D-Tagaturonate => D-Altronate. D-Altronate + NAD+ <=> D-Tagaturonate + NADH + H+ (R02555, EC 1.1.1.58). Catalysed by tagaturonate reductase: uxaB (BN85308380).
Step 3: D-Altronate => 2-Dehydro-3-deoxy-D-gluconate. D-Altronate <=> 2-Dehydro-3-deoxy-D-gluconate + H2O (R01540, EC 4.2.1.7). Catalysed by altronate hydrolase: uxaA (BN85308390).
Step 4: 2-Dehydro-3-deoxy-D-gluconate <=> 2-Dehydro-3-deoxy-6-phospho-D-gluconate. ATP + 2-Dehydro-3-deoxy-D-gluconate <=> ADP + 2-Dehydro-3-deoxy-6-phospho-D-gluconate (R01541, EC 2.7.1.45). Catalysed by 2-dehydro-3-deoxygluconokinase: kdgK (BN85308530), BN85308550, BN85315590.
Step 5: 2-Dehydro-3-deoxy-6-phospho-D-gluconate <=> Pyruvate + D-Glyceraldehyde 3-phosphate. 2-Dehydro-3-deoxy-6-phospho-D-gluconate <=> D-Glyceraldehyde 3-phosphate + Pyruvate (R05605, EC 4.1.2.14). Catalysed by 2-dehydro-3-deoxyphosphogluconate aldolase / (4S)-4-hydroxy-2-oxoglutarate aldolase: eda (BN85308520).

Further reactions:
- Pectin => Pectate. Pectin + n H2O <=> n Methanol + Pectate (R02362, EC 3.1.1.11). Catalysed by pectinesterase: BN85308410.
- D-Glucose 1-phosphate => UDP-glucose. UTP + D-Glucose 1-phosphate <=> Diphosphate + UDP-glucose (R00289, EC 2.7.7.9). Catalysed by UTP--glucose-1-phosphate uridylyltransferase: galU (BN85308720).
- D-Glucuronate <=> D-Fructuronate (R01482, EC 5.3.1.12). Catalysed by glucuronate isomerase: uxaC.
- L-Xylulose <=> L-Xylulose 1-phosphate. ATP + L-Xylulose <=> ADP + L-Xylulose 1-phosphate (R01902, EC 2.7.1.5). Catalysed by rhamnulokinase: rhaB (BN85300910).
- L-Xylulose 1-phosphate <=> Glycerone phosphate + Glycolaldehyde (R01785, EC 4.1.2.19). Catalysed by rhamnulose-1-phosphate aldolase: rhaD (BN85300930).
- Pectate => 4-(4-Deoxy-alpha-D-gluc-4-enuronosyl)-D-galacturonate. Pectate <=> 4-(4-Deoxy-alpha-D-gluc-4-enuronosyl)-D-galacturonate + Pectate (R02361, EC 4.2.2.2, 4.2.2.9). Catalysed by pectate lyase: BN85302810; pectate disaccharide-lyase: BN85302860.
- 5-Dehydro-4-deoxy-D-glucuronate <=> (4S)-4,6-Dihydroxy-2,5-dioxohexanoate (R04383, EC 5.3.1.17). Catalysed by 4-deoxy-L-threo-5-hexosulose-uronate ketol-isomerase: BN85308580.
- 2-Dehydro-3-deoxy-D-gluconate <=> (4S)-4,6-Dihydroxy-2,5-dioxohexanoate. 2-Dehydro-3-deoxy-D-gluconate + NAD+ <=> (4S)-4,6-Dihydroxy-2,5-dioxohexanoate + NADH + H+ (R01542, EC 1.1.1.127). Catalysed by 2-dehydro-3-deoxy-D-gluconate 5-dehydrogenase: kduD (BN85308590).
- D-Tagaturonate <=> D-Fructuronate (R11624, EC 5.1.2.7). Catalysed by tagaturonate epimerase: BN85315600.
- D-Ribulose 5-phosphate <=> D-Xylulose 5-phosphate (R01529, EC 5.1.3.1). Catalysed by ribulose-phosphate 3-epimerase: rpe (BN85305190).

Modules complete in this genome:
- Galacturonate degradation, bacteria, galacturonate => pyruvate + glyceraldehyde-3P (M00631)
